Chorismate biosynthesis in Acetobacteroides hydrogenigenes

Class: Metabolic intermediate biosynthesis. Proteins placed by automatic annotation (unreviewed entries).

Sub-pathway: chorismate from D-erythrose 4-phosphate and phosphoenolpyruvate
Step 2 of 7: 3-dehydroquinate synthase (EC 4.2.3.4). Genes: aroB (CLV25_104137, A0A4R2ERX3)
  7-phospho-2-dehydro-3-deoxy-D-arabino-heptonate = 3-dehydroquinate + phosphate [RHEA:21968]
Step 3 of 7: 3-dehydroquinate dehydratase (EC 4.2.1.10). Genes: aroD (CLV25_104138, A0A4R2EMX9)
  3-dehydroquinate = 3-dehydroshikimate + H2O [RHEA:21096]
Step 4 of 7: shikimate dehydrogenase (NADP(+)) (EC 1.1.1.25). Genes: CLV25_104139 (A0A4R2ETT5)
  shikimate + NADP(+) = 3-dehydroshikimate + NADPH + H(+) [RHEA:17737]
Step 5 of 7: shikimate kinase (EC 2.7.1.71). Genes: aroK (CLV25_101467, A0A4R2EX15)
  shikimate + ATP = 3-phosphoshikimate + ADP + H(+) [RHEA:13121]
Step 6 of 7: 3-phosphoshikimate 1-carboxyvinyltransferase (EC 2.5.1.19). Genes: aroA (CLV25_104140, A0A4R2ENV4)
  3-phosphoshikimate + phosphoenolpyruvate = 5-O-(1-carboxyvinyl)-3-phosphoshikimate + phosphate [RHEA:21256]
Step 7 of 7: chorismate synthase (EC 4.2.3.5). Genes: aroC (CLV25_104141, A0A4R2ERG8)
  5-O-(1-carboxyvinyl)-3-phosphoshikimate = chorismate + phosphate [RHEA:21020]
